Protein ubiquitination in Sula dactylatra

Class: Protein modification. Proteins placed by automatic annotation (unreviewed entries).

Member: small monomeric GTPase (EC 3.6.5.2). Genes: Rab40c (SULDAC_R12498, A0A850ZMU4), Rab40b (SULDAC_R09106, A0A851ABN0)
  GTP + H2O = GDP + phosphate + H(+) [RHEA:19669]
Other members. Genes: Rnf40 (SULDAC_R08186, A0A850ZIL2), Dtx2 (SULDAC_R04259, A0A850ZQF7), Rbck1 (SULDAC_R06681, A0A850ZRN8), Asb12 (SULDAC_R07368, A0A850ZS53), Asb2 (SULDAC_R03729, A0A850ZS94), Rnf146 (SULDAC_R04706, A0A850ZT08), Rnf43 (SULDAC_R08486, A0A850ZT20), Fbxo32 (SULDAC_R10233, A0A850ZU32), Anapc2 (SULDAC_R04295, A0A850ZVF5), Fbxo31 (SULDAC_R07600, A0A850ZVN9), Anapc16 (SULDAC_R13475, A0A850ZW83), Mylip (SULDAC_R05364, A0A850ZWF0), Rnf166 (SULDAC_R09802, A0A850ZWM9), Rnf182_0 (SULDAC_R04977, A0A850ZWW0), Tulp4 (SULDAC_R11965, A0A850ZXC0), Hectd1_0 (SULDAC_R04107, A0A850ZY01), Uba6 (SULDAC_R11342, A0A850ZY17), Asb13 (SULDAC_R07129, A0A850ZY33), Klhl25 (SULDAC_R04581, A0A850ZY98), Rnf185 (SULDAC_R12315, A0A850ZYA9), Fbxo5 (SULDAC_R13464, A0A850ZYY8), Mib1 (SULDAC_R08275, A0A850ZZ93), Wsb1 (SULDAC_R10275, A0A850ZZE2), Socs5 (SULDAC_R07861, A0A850ZZI8), Socs3 (SULDAC_R01465, A0A851A0N1), Smurf1 (SULDAC_R09690, A0A851A0U6), Asb15 (SULDAC_R00795, A0A851A228), Ubac1 (SULDAC_R01947, A0A851A242), Klhl3 (SULDAC_R11684, A0A851A3C4), Spsb3 (SULDAC_R12618, A0A851A3R6), Siah3 (SULDAC_R13913, A0A851A442), Ube4a (SULDAC_R03129, A0A851A453), Klhl36 (SULDAC_R03571, A0A851A4E5), Cish (SULDAC_R11071, A0A851A4J0), Spsb1 (SULDAC_R04417, A0A851A6C9), Rnf125 (SULDAC_R13754, A0A851A6E1), Rnf20 (SULDAC_R13136, A0A851A6K8), Cbll1 (SULDAC_R04895, A0A851A6T9), Socs1_0 (SULDAC_R05108, A0A851A6V2), Socs6 (SULDAC_R01329, A0A851A7S5), Asb14 (SULDAC_R02269, A0A851A9D9), Hecw1 (SULDAC_R08921, A0A851A9U9), Asb18 (SULDAC_R09263, A0A851AA55), Hectd1_1 (SULDAC_R02543, A0A851ABF5), Mkrn1 (SULDAC_R10506, A0A851AC87), Klhl22 (SULDAC_R04735, A0A851ACC2), Cbl (SULDAC_R00349, A0A851ACE6), Rnf114 (SULDAC_R13029, A0A851AD42), Crbn (SULDAC_R00352, A0A851ADF5), Spop (SULDAC_R05854, A0A851ADN5), Ltn1_1 (SULDAC_R08030, A0A851ADU1), Siah1 (SULDAC_R09548, A0A851ADW5), Ltn1_0 (SULDAC_R08029, A0A851AE27), Dtx1 (SULDAC_R01618, A0A851AE78), Dcaf1 (SULDAC_R05289, A0A851AF00), Rnf2 (SULDAC_R12964, A0A851AF45), Dtx3l_0 (SULDAC_R04243, A0A851AFJ9), Uhrf1 (SULDAC_R00230, A0A851AFY4), Nedd4l (SULDAC_R06237, A0A851AG97), Neurl2 (SULDAC_R06948, A0A851AGI9), Rnf182_1 (SULDAC_R02868, A0A851AGR8), Rad18 (SULDAC_R10458, A0A851AH88), Rnf138 (SULDAC_R07841, A0A851AI94), Klhl15 (SULDAC_R13306, A0A851AJ59), Asb6 (SULDAC_R05995, A0A851AJI5), Asb4 (SULDAC_R06176, A0A851AJU3), Spsb4 (SULDAC_R10601, A0A851AK58), Tiparp (SULDAC_R01998, A0A851AKC6), Ddb1 (SULDAC_R01858, A0A851AL26), Prpf19 (SULDAC_R10017, A0A851AL75), Hecw2 (SULDAC_R06279, A0A851ALC3), Rnf152 (SULDAC_R00956, A0A851ALM0), Dtx3l_1 (SULDAC_R02912, A0A851ALM7), Asb10 (SULDAC_R09784, A0A851ALP4), Cul3 (SULDAC_R07424, A0A851ALU6), Fbxo25 (SULDAC_R02318, A0A851AM23), Klhl17 (SULDAC_R04549, A0A851AMH3), Znrf3 (SULDAC_R07962, A0A851AMH6), Dtx4 (SULDAC_R03930, A0A851AMX5), Kctd21 (SULDAC_R12712, A0A851ANF4), Asb9 (SULDAC_R03137, A0A851AP94), Asb11 (SULDAC_R03142, A0A851APA2), Asb3 (SULDAC_R05903, A0A851APJ5), Asb1 (SULDAC_R08062, A0A851ARN6), Socs4 (SULDAC_R01544, A0A851ATT5), Fbxo45 (SULDAC_R00041, A0A851AUU4), Wsb2 (SULDAC_R01613, A0A851AV27), Socs7 (SULDAC_R06105, A0A851AYU0), March4 (SULDAC_R10030, A0A851B0L6)
